ribose degradation

Organism: Bacillus subtilis 168
Source: BsubCyc 2.6
This pathway was predicted computationally in this organism.

Reaction steps:
1. β-D-ribopyranose => β-D-ribofuranose (EC 5.4.99; RXN0-5304)
   no enzyme is linked to this step in the database
2. β-D-ribofuranose <=> α-D-ribofuranose (RXN-14904; spontaneous)
3. α-D-ribofuranose + ATP => α-D-ribose 5-phosphate + ADP + H+ (EC 2.7.1.15; RIBOKIN-RXN)
   enzyme: ribokinase, encoded by rbsK (BSU35920)

Genes (1): rbsK

Identifier: RIBOKIN-PWY
Synonyms: ribose catabolism
Pathway class: Sugar Degradation
Linked pathways: D-ribose 5-phosphate -> PRPP biosynthesis I -> pentose phosphate pathway
Evidence: computational
